Cellular respiration > oxidative phosphorylation > cytochrome c oxidase complex > accessory assembly components > component COX14
Olea europaea, MapMan bin assignment (PLAZA 5.0)

Identifier: 2.4.5.2.2
Parent bin: Cellular respiration > oxidative phosphorylation > cytochrome c oxidase complex > accessory assembly components

Genes assigned to this bin (2):
- Oeu046758.2
- Oeu041591.1
